purine nucleobases degradation II (anaerobic) in Pelvetia canaliculata
Subsystem of phaeogem Pelvetia canaliculata, a genome-scale metabolic model of Pelvetia canaliculata. It holds 14 reactions and 31 genes.

1. Formate:NAD+ oxidoreductase
   formate + NAD+ <=> CO2 + NADH  (cytosol)
   Genes: (P_canaliculata_contig91501_23116_1) or (P_canaliculata_contig111744_1527_1) or (P_canaliculata_contig11749_2268_1)

2. formimidoyltetrahydrofolate cyclodeaminase
   5-formimidoyltetrahydrofolate + 2 H+ <=> ammonium + a 5,10-methenyltetrahydrofolate  (cytosol)
   Genes: P_canaliculata_contig7753_21423_1

3. 5,10-Methenyltetrahydrofolate 5-hydrolase(decyclizing)
   a 5,10-methenyltetrahydrofolate + H2O <=> an N10-formyltetrahydrofolate + H+  (cytosol)
   Genes: (P_canaliculata_contig1737_8785_1) or (P_canaliculata_contig13134_4066_1) or (P_canaliculata_contig71_20622_1) or (P_canaliculata_contig21965_10815_1)

4. 5,10-methylenetetrahydrofolate:NADP+ oxidoreductase
   a 5,10-methylenetetrahydrofolate + NADP+ <=> a 5,10-methenyltetrahydrofolate + NADPH  (cytosol)
   Genes: (P_canaliculata_contig1737_8785_1) or (P_canaliculata_contig13134_4066_1) or (P_canaliculata_contig71_20622_1) or (P_canaliculata_contig21965_10815_1)

5. 5,10-Methylenetetrahydrofolate:glycine hydroxymethyltransferase
   L-serine + a tetrahydrofolate <=> glycine + a 5,10-methylenetetrahydrofolate + H2O  (cytosol)
   Genes: (P_canaliculata_contig2858_13083_1) or (P_canaliculata_contig6364_19736_1) or (P_canaliculata_contig37445_15269_1) or (P_canaliculata_contig1471_5947_1) or (P_canaliculata_contig3347_14366_1) or (P_canaliculata_contig9293_23291_1)

6. Guanine aminohydrolase
   H+ + H2O + guanine => ammonium + xanthine  (cytosol)
   Genes: (P_canaliculata_contig6675_20092_1 and P_canaliculata_contig269_12509_1) or (P_canaliculata_contig8036_21767_1) or (P_canaliculata_contig3295_14218_1) or (P_canaliculata_contig149286_6218_1)

7. xanthine:NAD+ oxidoreductase
   xanthine + NAD+ + H2O <=> urate + NADH + H+  (cytosol)
   Genes: (P_canaliculata_contig117519_2273_1 and P_canaliculata_contig34969_14689_1 and P_canaliculata_contig165652_8013_1 and P_canaliculata_contig6036_19311_1) or (P_canaliculata_contig6036_19312_1) or (P_canaliculata_contig34969_14689_1) or (P_canaliculata_contig6036_19311_1)

8. RXN-15124
   2-aminoprop-2-enoate => 2-iminopropanoate  (cytosol)

9. RXN-15127
   2-iminopropanoate + H2O => pyruvate + ammonium  (cytosol)
   Genes: (P_canaliculata_contig46897_17159_1 and P_canaliculata_contig10221_352_1) or (P_canaliculata_contig134353_4412_1) or (P_canaliculata_contig10190_279_1)

10. pyruvate oxidoreductase
   pyruvate + CoA + 2 an oxidized ferredoxin [iron-sulfur] cluster <=> acetyl-CoA + CO2 + 2 a reduced ferredoxin [iron-sulfur] cluster + H+  (cytosol)
   Genes: P_canaliculata_contig1140_1800_1

11. Acetyl-CoA:orthophosphate acetyltransferase
   phosphate + acetyl-CoA <=> acetyl phosphate + CoA  (cytosol)
   Genes: (P_canaliculata_contig26953_12541_1) or (P_canaliculata_contig104693_644_1)

12. RXN-8751
   hypoxanthine + H2O + NAD+ <=> 6,8-dihydroxypurine + NADH + H+  (cytosol)
   Genes: (P_canaliculata_contig6036_19312_1) or (P_canaliculata_contig34969_14689_1) or (P_canaliculata_contig6036_19311_1) or (P_canaliculata_contig165652_8013_1)

13. RXN-8752
   6,8-dihydroxypurine + H2O + NAD+ => urate + NADH + H+  (cytosol)
   Genes: (P_canaliculata_contig6036_19312_1) or (P_canaliculata_contig34969_14689_1) or (P_canaliculata_contig6036_19311_1) or (P_canaliculata_contig165652_8013_1)

14. RXN-8753
   purine + H2O + NAD+ => 8-hydroxypurine + NADH + H+  (cytosol)
   Genes: (P_canaliculata_contig6036_19311_1) or (P_canaliculata_contig6036_19312_1) or (P_canaliculata_contig34969_14689_1) or (P_canaliculata_contig165652_8013_1)